NAD(+) biosynthesis in Metarhizium hybridum

Class: Cofactor biosynthesis. Proteins placed by automatic annotation (unreviewed entries).

Sub-pathway: nicotinate D-ribonucleotide from nicotinate
Step 1 of 1: nicotinate phosphoribosyltransferase (EC 6.3.4.21). Genes: MAN_00380 (A0A0B4FYP3)
  5-phospho-alpha-D-ribose 1-diphosphate + nicotinate + ATP + H2O = nicotinate beta-D-ribonucleotide + ADP + phosphate + diphosphate [RHEA:36163]

Sub-pathway: nicotinate D-ribonucleotide from quinolinate
Step 1 of 1: nicotinate-nucleotide diphosphorylase (carboxylating) (EC 2.4.2.19). Genes: MAN_05553 (A0A0B4GC59)
  nicotinate beta-D-ribonucleotide + CO2 + diphosphate = quinolinate + 5-phospho-alpha-D-ribose 1-diphosphate + 2 H(+) [RHEA:12733]

Sub-pathway: deamido-NAD(+) from nicotinate D-ribonucleotide
Step 1 of 1: nicotinate-nucleotide adenylyltransferase (EC 2.7.7.18); nicotinamide-nucleotide adenylyltransferase (EC 2.7.7.1). Genes: MAN_04284 (A0A0B4FP98)
  nicotinate beta-D-ribonucleotide + ATP + H(+) = deamido-NAD(+) + diphosphate [RHEA:22860]
  beta-nicotinamide D-ribonucleotide + ATP + H(+) = diphosphate + NAD(+) [RHEA:21360]

Not placed at a step:
Other members. Genes: MAN_01101 (A0A0B4FUV6)
